Pcamemberti (Penicillium-GEMs): Reactions with no subsystem (part 4 of 13)
Organism: Penicillium camemberti
2438 reactions and 1727 genes.

reaction | equation | compartment | EC | gene rule | PMID
RXN__16828: no name ENZRXN-23996 | stipitaldehyde + NADPH + oxygen + H+ → 1,6,8-trihydroxy-1H,3H-cyclohepta[c]furan-5-one + NADP+ + H2O | CCO-CYTOSOL | - | CRL19965.1 [CRL19965_._1] | -
2.8.3.13__RXN: no name _2.8.3.13-RXN | 3-hydroxy-3-methylglutarate + succinyl-CoA ⇌ (S)-3-hydroxy-3-methylglutaryl-CoA + succinate | CCO-CYTOSOL | - | CRL27210.1 [CRL27210_._1] or CRL30406.1 [CRL30406_._1] | -
HYDROXYMETHYLGLUTARYL__COA__LYASE__RXN: no name ENZRXN-18451 | (S)-3-hydroxy-3-methylglutaryl-CoA → acetoacetate + acetyl-CoA | CCO-CYTOSOL | - | CRL26254.1 [CRL26254_._1] or CRL28780.1 [CRL28780_._1] | -
GALACTOACETYLTRAN__RXN: no name GALACTOACETYLTRAN-ENZRXN | acetyl-CoA + a beta-D-galactoside ⇌ a 6-acetyl-beta-D-galactoside + coenzyme A | CCO-CYTOSOL | - | CRL24412.1 [CRL24412_._1] | -
RXN__17859: no name ENZRXN-24939 | acetyl-CoA + an N-terminal L-valyl-[protein] → coenzyme A + an N-terminal Nalpha-acetyl-L-valyl-[protein] + H+ | CCO-CYTOSOL | - | CRL19718.1 [CRL19718_._1] and CRL24120.1 [CRL24120_._1] | -
RXN__17862: no name ENZRXN-24942 | acetyl-CoA + an N-terminal glycyl-[protein] → coenzyme A + an N-terminal Nalpha-acetyl-glycyl-[protein] + H+ | CCO-CYTOSOL | - | CRL24120.1 [CRL24120_._1] and CRL19718.1 [CRL19718_._1] | -
ACETYL__COA__CARBOXYLTRANSFER__RXN: no name ENZRXN66-2216 | acetyl-CoA + ATP + hydrogencarbonate → ADP + malonyl-CoA + H+ + phosphate | CCO-CYTOSOL | - | CRL25297.1 [CRL25297_._1] | -
RXN__13441: no name ENZRXN-23329 | alpha-linolenoyl-CoA + malonyl-CoA + H+ → CO2 + coenzyme A + 3-oxo-icosatrienoyl-CoA | CCO-CYTOSOL | - | CRL25493.1 [CRL25493_._1] | -
RXN__15718: no name ENZRXN-22984 | a holo-2-methylbutanoate polyketide synthase + 2 malonyl-CoA + 2 NADPH + 3 H+ + S-adenosyl-L-methionine → (S)-2-methylbutanoyl-[2-methylbutanoate polyketide synthase] + S-adenosyl-L-homocysteine + 2 CO2 + 2 coenzyme A + 2 NADP+ + H2O | CCO-CYTOSOL | - | CRL19277.1 [CRL19277_._1] or CRL22357.1 [CRL22357_._1] or CRL23482.1 [CRL23482_._1] or CRL26991.1 [CRL26991_._1] | -
RXN__15694: no name ENZRXN-22979 | (S)-2-methylbutanoyl-[2-methylbutanoate polyketide synthase] + monacolin J acid → lovastatin acid + a holo-2-methylbutanoate polyketide synthase | CCO-CYTOSOL | - | CRL26606.1 [CRL26606_._1] | -
RXN__13662: olivetol synthase (triketide synthase) | hexanoyl-CoA + 2 malonyl-CoA + 2 H+ → 2 CO2 + 2 coenzyme A + 3,5-dioxodecanoyl-CoA | CCO-CYTOSOL | - | CRL17742.1 [CRL17742_._1] | -
RXN__13664: no name ENZRXN-20821 | 3,5-dioxodecanoyl-CoA → coenzyme A + triketide pyrone + H+ | CCO-CYTOSOL | - | CRL17742.1 [CRL17742_._1] | -
RXN__13663: olivetol synthase (tetraketide synthase) | 3,5-dioxodecanoyl-CoA + malonyl-CoA + H+ → CO2 + coenzyme A + 3,5,7-trioxododecanoyl-CoA | CCO-CYTOSOL | - | CRL17742.1 [CRL17742_._1] | -
RXN__13666: no name ENZRXN-20815 | 3,5,7-trioxododecanoyl-CoA → CO2 + coenzyme A + olivetol | CCO-CYTOSOL | - | CRL17742.1 [CRL17742_._1] | -
RXN__13665: no name ENZRXN-20822 | 3,5,7-trioxododecanoyl-CoA → coenzyme A + tetraketide pyrone + H+ | CCO-CYTOSOL | - | CRL17742.1 [CRL17742_._1] | -
RXN__7852: no name RXN-7852 | hexanoyl-CoA + 3 malonyl-CoA + 3 H+ ⇌ 3 CO2 + 3 coenzyme A + 3,5,7-trioxododecanoyl-CoA | CCO-CYTOSOL | - | CRL17742.1 [CRL17742_._1] | -
RXN__16072: no name ENZRXN-23346 | acetyl-CoA + 3 malonyl-CoA + 2 S-adenosyl-L-methionine → 2 S-adenosyl-L-homocysteine + 3 CO2 + 4 coenzyme A + 3,5-dimethylorsellinate | CCO-CYTOSOL | - | CRL28505.1 [CRL28505_._1] | -
RXN__16073: no name ENZRXN-23347 | 3,5-dimethylorsellinate + a reduced electron acceptor + oxygen → an oxidized electron acceptor + 4,6-dihydroxy-2-(hydroxymethyl)-3,5-dimethylbenzoate + H2O | CCO-CYTOSOL | - | CRL19965.1 [CRL19965_._1] | -
RXN__16822: no name ENZRXN-23989 | an oxidized electron acceptor + GTP + a 5,10-methylene-tetrahydrofolate + taurine + H2O + a uridine in tRNA ⇌ a 7,8-dihydrofolate + a reduced electron acceptor + GDP + 2 H+ + phosphate + a 5-taurinomethyluridine in tRNA | CCO-CYTOSOL | - | CRL30074.1 [CRL30074_._1] and CRL21821.1 [CRL21821_._1] | -
PROGESTERONE__MONOOXYGENASE__RXN: no name PROGESTERONE-MONOOXYGENASE-RXN | a reduced electron acceptor + oxygen + progesterone → an oxidized electron acceptor + testosterone acetate + H2O | CCO-CYTOSOL | - | CRL22191.1 [CRL22191_._1] | -
RXN__10888: reticuline oxidase | an oxidized electron acceptor + oxygen + H+ + (S)-scoulerine → dehydroscoulerine + a reduced electron acceptor + hydrogen peroxide | CCO-CYTOSOL | - | CRL18044.1 [CRL18044_._1] or CRL29880.1 [CRL29880_._1] | -
RXN__16022: no name RXN-16022 | (2E,8Z,11Z,14Z,17Z)-icosa-2,8,11,14,17-pentaenoyl-CoA + a reduced electron acceptor → an oxidized electron acceptor + (8Z,11Z,14Z,17Z)-icosa-8,11,14,17-tetraenoyl-CoA | CCO-CYTOSOL | - | CRL28727.1 [CRL28727_._1] | -
SORBOSE__DEHYDROGENASE__RXN: no name SORBOSE-DEHYDROGENASE-RXN | an oxidized electron acceptor + keto-L-sorbose ⇌ 5-dehydro-D-fructose + a reduced electron acceptor | CCO-CYTOSOL | - | CRL29679.1 [CRL29679_._1] | -
SORBOSE__5__DEHYDROGENASE__NADP+__RXN: no name SORBOSE-5-DEHYDROGENASE-NADP+-RXN | keto-L-sorbose + NADP+ ⇌ 5-dehydro-D-fructose + NADPH + H+ | CCO-CYTOSOL | - | CRL21199.1 [CRL21199_._1] | -
DEOXYHYPUSINE__MONOOXYGENASE__RXN: no name ENZRXN-14895 | an [eIF5A-precursor]-deoxyhypusine + a reduced electron acceptor + oxygen → an oxidized electron acceptor + an [eIF5A]-hypusine + H2O | CCO-CYTOSOL | - | CRL28329.1 [CRL28329_._1] | -
RXN__13260: no name ENZRXN-20234 | a reduced electron acceptor + a long-chain acyl-[acyl-carrier protein] + malonyl-CoA + H+ → a holo-[acyl-carrier protein] + an oxidized electron acceptor + 2 CO2 + coenzyme A + a terminal olefin | CCO-CYTOSOL | - | CRL18486.1 [CRL18486_._1] | -
RXN__12473: no name ENZRXN-19285 | a carboxy-adenylated + a reduced electron acceptor + an [L-cysteine desulfurase] L-cysteine persulfide → AMP + an oxidized electron acceptor + an [L-cysteine desulfurase]-L-cysteine + H+ + a thiocarboxylated | CCO-CYTOSOL | - | CRL29352.1 [CRL29352_._1] | -
RXN__8342: no name ENZRXN-13278 | cyclic pyranopterin phosphate + 2 a thiocarboxylated + H2O → molybdopterin + 2 a small subunit of molybdopterin synthase + 4 H+ | CCO-CYTOSOL | - | CRL20728.1 [CRL20728_._1] | -
RXN__8344: no name ENZRXN-15058 | ATP + molybdopterin + H+ → molybdopterin adenine dinucleotide + diphosphate | CCO-CYTOSOL | - | CRL21547.1 [CRL21547_._1] | -
RXN__8348: no name ENZRXN-19289 | molybdate + molybdopterin adenine dinucleotide + H+ → AMP + MoO2-molybdopterin cofactor + H2O | CCO-CYTOSOL | - | CRL21547.1 [CRL21547_._1] | -
RXN__8351: no name ENZRXN-13285 | MoO2-molybdopterin cofactor + L-cysteine + a reduced electron acceptor → an oxidized electron acceptor + thio-molybdenum cofactor + L-alanine + H2O | CCO-CYTOSOL | - | CRL17315.1 [CRL17315_._1] | -
4.1.1.64__RXN: no name _4.1.1.64-RXN | a 2,2-dialkylglycine + H+ + pyruvate ⇌ CO2 + a dialkyl ketone + L-alanine | CCO-CYTOSOL | - | CRL26483.1 [CRL26483_._1] | -
RXN__16080: no name ENZRXN-23351 | farnesyl-5,7-dihydroxy-4,6-dimethylphthalide + a reduced electron acceptor + oxygen → an oxidized electron acceptor + epoxyfarnesyl-5,7-dihydroxy-4,6-dimethylphthalide + H2O | CCO-CYTOSOL | - | CRL28508.1 [CRL28508_._1] | -
RXN__16083: no name ENZRXN-23352 | epoxyfarnesyl-5,7-dihydroxy-4,6-dimethylphthalide → preandiloid A | CCO-CYTOSOL | - | CRL28507.1 [CRL28507_._1] | -
RXN__8218: no name ENZRXN-13029 | 4-ketotorulene + a reduced electron acceptor + oxygen → an oxidized electron acceptor + 3-hydroxy-4-ketotorulene + H2O | CCO-CYTOSOL | - | CRL20019.1 [CRL20019_._1] or CRL23187.1 [CRL23187_._1] | -
RXN__16074: no name ENZRXN-23348 | 4,6-dihydroxy-2-(hydroxymethyl)-3,5-dimethylbenzoate + H+ → 5,7-dihydroxy-4,6-dimethylphthalide + H2O | CCO-CYTOSOL | - | CRL19965.1 [CRL19965_._1] | -
RXN__16078: no name ENZRXN-23350 | 5,7-dihydroxy-4,6-dimethylphthalide + (2E,6E)-farnesyl diphosphate → farnesyl-5,7-dihydroxy-4,6-dimethylphthalide + diphosphate | CCO-CYTOSOL | - | CRL28509.1 [CRL28509_._1] | -
r0833: acetyl-CoA:carbon-dioxide ligase (ADP-forming) | acetyl-CoA + a carboxylated-biotinylated [BCCP dimer] ⇌ holo-[carboxylase] + malonyl-CoA | CCO-CYTOSOL | - | CRL25297.1 [CRL25297_._1] | -
r0822: biotin-carboxyl-carrier-protein:carbon-dioxide ligase (ADP-forming) | ATP + holo-[carboxylase] + CO2 + H2O → ADP + a carboxylated-biotinylated [BCCP dimer] + phosphate | CCO-CYTOSOL | - | CRL25297.1 [CRL25297_._1] | -
RXN__9652: no name ENZRXN-15300 | a decanoyl-[acp] + malonyl-CoA + H+ → a 3-oxo-dodecanoyl-[acp] + CO2 + coenzyme A | CCO-CYTOSOL | - | CRL25079.1 [CRL25079_._1] | -
r0844: 3-oxoacyl-[acyl-carrier-protein] reductase | a 3-oxo-dodecanoyl-[acp] + NADPH ⇌ NADP+ + a (3R)-3-hydroxydodecanoyl-[acp] | CCO-CYTOSOL | - | CRL25079.1 [CRL25079_._1] | -
r0845: 3-hydroxypalmitoyl-[acyl-carrier-protein] dehydratase | a (3R)-3-hydroxydodecanoyl-[acp] ⇌ a (2E)-dodec-2-enoyl-[acp] + H2O | CCO-CYTOSOL | - | CRL25078.1 [CRL25078_._1] | -
r0846: enoyl-ACP reductase | a dodecanoyl-[acp] + NADP+ ⇌ a (2E)-dodec-2-enoyl-[acp] + NADPH | CCO-CYTOSOL | - | CRL25078.1 [CRL25078_._1] | -
RXN__9543: no name ENZRXN-15146 | malonyl-CoA + palmitoyl-CoA + H+ → CO2 + coenzyme A + 3-oxo-stearoyl-CoA | CCO-CYTOSOL | - | CRL25493.1 [CRL25493_._1] | -
RXN__17206: no name ENZRXN-24360 | heptanoyl-CoA + 5 malonyl-CoA + 5 (R)-methylmalonyl-CoA + 22 NADPH + 32 H+ ⇌ 10 CO2 + 10 coenzyme A + C32-mycoketide CoA + 22 NADP+ + 11 H2O | CCO-CYTOSOL | - | CRL18486.1 [CRL18486_._1] | -
2.3.1.161__RXN: no name ENZRXN-22974 | lovastatin nonaketide synthase + 9 malonyl-CoA + 11 NADPH + 19 H+ + S-adenosyl-L-methionine → S-adenosyl-L-homocysteine + 9 CO2 + 9 coenzyme A + dihydromonacolin L-[lovastatin nonaketide synthase] + 11 NADP+ + 6 H2O | CCO-CYTOSOL | - | (CRL17422.1 [CRL17422_._1] or CRL31206.1 [CRL31206_._1] or CRL31089.1 [CRL31089_._1] or CRL28241.1 [CRL28241_._1] or CRL21456.1 [CRL21456_._1] or CRL23553.1 [CRL23553_._1]) and (CRL23551.1 [CRL23551_._1] or CRL17419.1 [CRL17419_._1] or CRL20333.1 [CRL20333_._1] or CRL27782.1 [CRL27782_._1] or CRL28911.1 [CRL28911_._1] or CRL21454.1 [CRL21454_._1] or CRL22915.1 [CRL22915_._1] or CRL25330.1 [CRL25330_._1] or CRL19239.1 [CRL19239_._1] or CRL31207.1 [CRL31207_._1] or CRL24860.1 [CRL24860_._1] or CRL23359.1 [CRL23359_._1] or CRL21746.1 [CRL21746_._1] or CRL20771.1 [CRL20771_._1]) | -
RXN__9648: no name ENZRXN-15297 | a butyryl-[acp] + malonyl-CoA + H+ → a 3-oxo-hexanoyl-[acp] + CO2 + coenzyme A | CCO-CYTOSOL | - | CRL25079.1 [CRL25079_._1] | -
RXN__17236: no name ENZRXN-24395 | 4-hydroxybenzoyl-adenylate + 9 malonyl-CoA + 18 NADPH + a holo-[4-hydroxyphenylalkanoate synthase] + 26 H+ → 19-(4-hydroxyphenyl)nonadecanoyl-[PKS15/1] + AMP + 9 CO2 + 9 coenzyme A + 18 NADP+ + 9 H2O | CCO-CYTOSOL | - | CRL31088.1 [CRL31088_._1] | -
RXN__9654: no name ENZRXN-15302 | malonyl-CoA + a myristoyl-[acp] + H+ → a 3-oxo-palmitoyl-[acp] + CO2 + coenzyme A | CCO-CYTOSOL | - | CRL25079.1 [CRL25079_._1] | -
r0854: 3-oxoacyl-[acyl-carrier-protein] reductase | a 3-oxo-palmitoyl-[acp] + NADPH ⇌ NADP+ + a (3R)-3-hydroxypalmitoyl-[acp] | CCO-CYTOSOL | - | CRL25079.1 [CRL25079_._1] | -
r0855: 3-hydroxypalmitoyl-[acyl-carrier-protein] dehydratase | a (3R)-3-hydroxypalmitoyl-[acp] ⇌ a trans hexadecenoyl-[acp] + H2O | CCO-CYTOSOL | - | CRL25078.1 [CRL25078_._1] | -
r0856: enoyl-ACP reductase | NADP+ + a palmitoyl-[acp] ⇌ a trans hexadecenoyl-[acp] + NADPH | CCO-CYTOSOL | - | CRL25078.1 [CRL25078_._1] | -
RXN__14492: 3-oxo-lesqueroloyl-CoA synthase | ricinoleoyl-CoA + malonyl-CoA + H+ → CO2 + coenzyme A + 3-oxo-lesqueroloyl-CoA | CCO-CYTOSOL | - | CRL25493.1 [CRL25493_._1] | -
RXN__14493: 3-oxo-lesqueroloyl-CoA reductase | 3-oxo-lesqueroloyl-CoA + NADPH + H+ → 3R-hydroxy-lesqueroloyl-CoA + NADP+ | CCO-CYTOSOL | - | CRL22472.1 [CRL22472_._1] | -
RXN__9653: no name ENZRXN-21695 | a dodecanoyl-[acp] + malonyl-CoA + H+ → a 3-oxo-myristoyl-[acp] + CO2 + coenzyme A | CCO-CYTOSOL | - | CRL25079.1 [CRL25079_._1] | -
r0849: 3-oxoacyl-[acyl-carrier-protein] reductase | a 3-oxo-myristoyl-[acp] + NADPH ⇌ NADP+ + a (3R)-3-hydroxymyristoyl-[acp] | CCO-CYTOSOL | - | CRL25079.1 [CRL25079_._1] | -
RXN__13297: no name ENZRXN-20313 | docosanoyl-CoA + malonyl-CoA + H+ → CO2 + coenzyme A + 3-oxo-lignoceroyl-CoA | CCO-CYTOSOL | - | CRL25493.1 [CRL25493_._1] | -
RXN__17861: no name ENZRXN-24941 | acetyl-CoA + an N-terminal cysteinyl-[protein] → coenzyme A + an N-terminal Nalpha-acetyl-L-cysteinyl-[protein] + H+ | CCO-CYTOSOL | - | CRL24120.1 [CRL24120_._1] and CRL19718.1 [CRL19718_._1] | -
RXN0__5418: no name ENZRXN0-6583 | acetyl-CoA + ATP + a cytidine34 in [elongator tRNAmet] + H2O ⇌ ADP + coenzyme A + an N4-acetylcytidine34 in [elongator tRNAmet] + H+ + phosphate | CCO-CYTOSOL | - | CRL25337.1 [CRL25337_._1] | -
SERINE__O__ACETTRAN__RXN: no name ENZRXN-1644 | acetyl-CoA + L-serine → O-acetyl-L-serine + coenzyme A | CCO-CYTOSOL | - | CRL28607.1 [CRL28607_._1] | -
HOMOCITRATE__SYNTHASE__RXN: no name ENZRXN-582 | 2-oxoglutarate + acetyl-CoA + H2O → coenzyme A + (2R)-homocitrate + H+ | CCO-CYTOSOL | - | CRL28974.1 [CRL28974_._1] | -
RXN3O__1983: no name ENZRXN3O-321 | (2R)-homocitrate → cis-homoaconitate + H2O | CCO-CYTOSOL | - | CRL21708.1 [CRL21708_._1] | -
HOMOACONITATE__HYDRATASE__RXN: no name ENZRXN-15959 | cis-homoaconitate + H2O → (1R,2S)-homoisocitrate | CCO-CYTOSOL | - | CRL19269.1 [CRL19269_._1] | -
RXN__7970: no name ENZRXN-7009 | (1R,2S)-homoisocitrate + NAD+ → 2-oxoadipate + CO2 + NADH | CCO-CYTOSOL | - | CRL17066.1 [CRL17066_._1] | -
RXN__17035: isotrichodermol acetyltransferase | acetyl-CoA + isotrichodermol → coenzyme A + isotrichodermin | CCO-CYTOSOL | - | CRL20252.1 [CRL20252_._1] | -
RXN__17036: no name ENZRXN-24288 | isotrichodermin + NADPH + oxygen + H+ → 15-decalonectrin + NADP+ + H2O | CCO-CYTOSOL | - | CRL17927.1 [CRL17927_._1] or CRL18124.1 [CRL18124_._1] or CRL20875.1 [CRL20875_._1] or CRL23879.1 [CRL23879_._1] | -
ACETYL__COA__HYDROLASE__RXN: no name ENZRXN-20849 | acetyl-CoA + H2O → acetate + coenzyme A + H+ | CCO-CYTOSOL | - | CRL24709.1 [CRL24709_._1] | -
HOMOSERINE__O__ACETYLTRANSFERASE__RXN: no name ENZRXN-9623 | acetyl-CoA + L-homoserine → coenzyme A + O-acetyl-L-homoserine | CCO-CYTOSOL | - | CRL30369.1 [CRL30369_._1] or CRL25568.1 [CRL25568_._1] | -
O__ACETYLHOMOSERINE__THIOL__LYASE__RXN: no name ENZRXN-21248 | O-acetyl-L-homoserine + methanethiol → acetate + L-methionine + H+ | CCO-CYTOSOL | - | CRL22060.1 [CRL22060_._1] | -
S__ADENMETSYN__RXN: no name ENZRXN-8789 | ATP + L-methionine + H2O → diphosphate + phosphate + S-adenosyl-L-methionine | CCO-CYTOSOL | - | CRL23042.1 [CRL23042_._1] | -
2.1.1.136__RXN: no name _2.1.1.136-RXN | S-adenosyl-L-methionine + 2,4,6-trichlorophenol → S-adenosyl-L-homocysteine + trichloroanisole | CCO-CYTOSOL | - | CRL28936.1 [CRL28936_._1] | -
r0511: ubiquinone biosynthesis methyltransferase | 6-methoxy-2-all-trans-octaprenyl-1,4-benzoquinone + S-adenosyl-L-methionine → S-adenosyl-L-homocysteine + 3-methyl-6-methoxy-2-octaprenyl-1,4-benzoquinone | CCO-CYTOSOL | - | CRL23152.1 [CRL23152_._1] | -
r0512: 2-octaprenyl-3-methyl-6-methoxy-1,4-benzoquinol hydroxylase | 3-methyl-6-methoxy-2-octaprenyl-1,4-benzoquinone + NADPH + oxygen → NADP+ + 3-demethylubiquinol-8 + H2O | CCO-CYTOSOL | - | CRL20388.1 [CRL20388_._1] | -
2.1.1.17__RXN: no name ENZRXN-19324 | an L-1-phosphatidylethanolamine + S-adenosyl-L-methionine → S-adenosyl-L-homocysteine + a phosphatidyl-N-methylethanolamine + H+ | CCO-CYTOSOL | - | CRL24385.1 [CRL24385_._1] | -
r0297: S-adenosyl-L-methionine:phosphatidyl-N-methylethanolamine N-methyltransferase | a phosphatidyl-N-methylethanolamine + S-adenosyl-L-methionine → S-adenosyl-L-homocysteine + a phosphatidyl-N-dimethylethanolamine | CCO-CYTOSOL | - | CRL19907.1 [CRL19907_._1] | -
r0298: S-adenosyl-L-methionine:phosphatidyl-N-dimethylethanolamine N-methyltransferase | a phosphatidyl-N-dimethylethanolamine + S-adenosyl-L-methionine → S-adenosyl-L-homocysteine + a phosphatidylcholine | CCO-CYTOSOL | - | CRL19907.1 [CRL19907_._1] | -
PHOSCHOL__RXN: no name ENZRXN-1790 | a phosphatidylcholine + H2O → choline + a 1,2-diacyl-sn-glycerol 3-phosphate + H+ | CCO-CYTOSOL | - | CRL20095.1 [CRL20095_._1] | -
RXN__12582: choline monooxygenase (NADP) | choline + NADP+ ⇌ betaine aldehyde + NADPH + H+ | CCO-CYTOSOL | - | CRL20756.1 [CRL20756_._1] or CRL24613.1 [CRL24613_._1] or CRL27515.1 [CRL27515_._1] | -
CHOLINE__OXIDASEII__RXN: Betaine aldehyde oxidase | betaine aldehyde + oxygen + H2O → glycine betaine + hydrogen peroxide + H+ | CCO-CYTOSOL | - | CRL28414.1 [CRL28414_._1] | -
BADH__RXN: no name ENZRXN-22776 | betaine aldehyde + NAD+ + H2O → glycine betaine + NADH + 2 H+ | CCO-CYTOSOL | - | CRL28415.1 [CRL28415_._1] | -
CHOLINE__KINASE__RXN: no name ENZRXN-25136 | ATP + choline → ADP + phosphocholine + H+ | CCO-CYTOSOL | - | CRL29629.1 [CRL29629_._1] | -
2.7.7.15__RXN: no name ENZRXN-8602 | CTP + phosphocholine + H+ → CDP-choline + diphosphate | CCO-CYTOSOL | - | CRL19864.1 [CRL19864_._1] | -
RXN1F__357: no name ENZRXN-3385 | choline + oxygen + 2 H+ + 2 a reduced ferredoxin [iron-sulfur] cluster → betaine aldehyde hydrate + 2 an oxidized ferredoxin [iron-sulfur] cluster + H2O | CCO-CYTOSOL | - | CRL20756.1 [CRL20756_._1] or CRL24613.1 [CRL24613_._1] | -
CHOLINE__OXIDASE__RXN: choline oxidase | choline + oxygen → betaine aldehyde + hydrogen peroxide | CCO-CYTOSOL | - | CRL28414.1 [CRL28414_._1] | -
CDPDIGLYSYN__RXN: no name ENZRXN66-2437 | CTP + a 1,2-diacyl-sn-glycerol 3-phosphate + H+ → a CDP-diacylglycerol + diphosphate | CCO-CYTOSOL | - | CRL27875.1 [CRL27875_._1] | -
r0294: CDP-diacylglycerol:L-serine 3-phosphatidyltransferase | a CDP-diacylglycerol + L-serine ⇌ CMP + a 3-O-sn-phosphatidyl-L-serine | CCO-CYTOSOL | - | CRL21055.1 [CRL21055_._1] | -
r0295: phosphatidyl-L-serine carboxy-lyase | a 3-O-sn-phosphatidyl-L-serine → CO2 + an L-1-phosphatidylethanolamine | CCO-CYTOSOL | - | CRL29638.1 [CRL29638_._1] | -
r0303: phosphatidylethanolamine 2-acylhydrolase | an L-1-phosphatidylethanolamine + H2O → a fatty acid + a lyso-phosphatidylethanolamine | CCO-CYTOSOL | - | CRL21587.1 [CRL21587_._1] | -
r1010: long-chain-fatty-acid-CoA ligase | ATP + coenzyme A + a fatty acid → an acyl-CoA + AMP + diphosphate | CCO-CYTOSOL | - | CRL26827.1 [CRL26827_._1] | -
ACYL__COA__HYDROLASE__RXN: no name ENZRXN0-6510 | an acyl-CoA + H2O → coenzyme A + a carboxylate + H+ | CCO-CYTOSOL | - | CRL25026.1 [CRL25026_._1] | -
2__ACYLGLYCEROL__O__ACYLTRANSFERASE__RXN: no name _2-ACYLGLYCEROL-O-ACYLTRANSFERASE-RXN | an acyl-CoA + a 2-monoglyceride ⇌ coenzyme A + a 1,2-diacyl-sn-glycerol | CCO-CYTOSOL | - | CRL28840.1 [CRL28840_._1] | -
r0248: 1,2-diacyl-sn-glycerol acylhydrolase | a 1,2-diacyl-sn-glycerol + H2O → 1-acyl-sn-glycerol + a fatty acid | CCO-CYTOSOL | - | CRL27992.1 [CRL27992_._1] | -
2.3.1.158__RXN: no name _2.3.1.158-RXN | a 1,2-diacyl-sn-glycerol + a phospholipid ⇌ a lyso-phospholipid + a triacyl-sn-glycerol | CCO-CYTOSOL | - | CRL17580.1 [CRL17580_._1] | -
r0306: 1-acylglycerol-3-phosphate O-acyltransferase | an acyl-[acyl-carrier protein] + a lyso-phospholipid → a 1,2-diacyl-sn-glycerol 3-phosphate + a holo-[acyl-carrier protein] | CCO-CYTOSOL | - | CRL25281.1 [CRL25281_._1] or CRL25282.1 [CRL25282_._1] | -
r0243: 1,2-diacyl-sn-glycerol 3-phosphate phosphohydrolase | a 1,2-diacyl-sn-glycerol 3-phosphate + H2O → a 1,2-diacyl-sn-glycerol + phosphate | CCO-CYTOSOL | - | CRL29199.1 [CRL29199_._1] | -
r1124: sterol O-acyltransferase | a 1,2-diacyl-sn-glycerol + ergosterol → 1-acyl-sn-glycerol + ergosteryl oleate | CCO-CYTOSOL | - | CRL25117.1 [CRL25117_._1] | -
RXN__15135: ergosterol esterase | ergosteryl oleate + H2O → ergosterol + oleate + H+ | CCO-CYTOSOL | - | CRL25665.1 [CRL25665_._1] | -
RXN__15134: ergosterol O-acyltransferase | ergosterol + oleoyl-CoA → coenzyme A + ergosteryl oleate | CCO-CYTOSOL | - | CRL25117.1 [CRL25117_._1] or CRL27282.1 [CRL27282_._1] | -
r1125: sterol esterase | ergosteryl oleate + H2O → ergosterol + a fatty acid | CCO-CYTOSOL | - | CRL25665.1 [CRL25665_._1] | -
ETHANOLAMINEPHOSPHOTRANSFERASE__RXN: no name ENZRXN66-5324 | CDP-ethanolamine + a 1,2-diacyl-sn-glycerol → CMP + an L-1-phosphatidylethanolamine + H+ | CCO-CYTOSOL | - | CRL20607.1 [CRL20607_._1] or CRL20946.1 [CRL20946_._1] | -
r0296: S-adenosyl-L-methionine:phosphatidylethanolamine N-methyltransferase | an L-1-phosphatidylethanolamine + S-adenosyl-L-methionine → S-adenosyl-L-homocysteine + a phosphatidyl-N-methylethanolamine | CCO-CYTOSOL | - | CRL24385.1 [CRL24385_._1] | -
2.1.1.71__RXN: no name ENZRXN-19325 | a phosphatidyl-N-methylethanolamine + S-adenosyl-L-methionine → S-adenosyl-L-homocysteine + a phosphatidyl-N-dimethylethanolamine + H+ | CCO-CYTOSOL | - | CRL19907.1 [CRL19907_._1] | -
r1460: phospholipid formation (mmol/g) | 0.04314 a cardiolipin + 0.85994 an L-1-phosphatidylethanolamine + 0.00887 a 3-O-sn-phosphatidyl-L-serine + 0.3783 a phosphatidylcholine → part of biomass | CCO-CYTOSOL | - | - | -
r0246: 1-acylglycerol-3-phosphate acyltransferase | an acyl-[acyl-carrier protein] + a 1,2-diacyl-sn-glycerol → a holo-[acyl-carrier protein] + a triglyceride | CCO-CYTOSOL | - | CRL25281.1 [CRL25281_._1] or CRL25282.1 [CRL25282_._1] | -
r0247: triacylglycerol acylhydrolase | a triglyceride + H2O → a 1,2-diacyl-sn-glycerol + a fatty acid | CCO-CYTOSOL | - | CRL27992.1 [CRL27992_._1] | -
r0293: CTP:phosphatidate cytidyltransferase | a CDP-diacylglycerol + diphosphate ⇌ a 1,2-diacyl-sn-glycerol 3-phosphate + CTP | CCO-CYTOSOL | - | CRL17307.1 [CRL17307_._1] or CRL17308.1 [CRL17308_._1] | -
RXN0__383: no name RXN0-383 | CTP + H2O → CMP + diphosphate + H+ | CCO-CYTOSOL | - | CRL19052.1 [CRL19052_._1] or CRL26919.1 [CRL26919_._1] | -
TRNA__CYTIDYLYLTRANSFERASE__RXN: no name ENZRXN0-1606 | ATP + 2 CTP + a tRNA precursor ⇌ 3 diphosphate + a tRNA containing a 3' CCA end | CCO-CYTOSOL | - | CRL20805.1 [CRL20805_._1] | -
2.7.7.14__RXN: no name ENZRXN-13702 | CTP + O-phosphoethanolamine + H+ → CDP-ethanolamine + diphosphate | CCO-CYTOSOL | - | CRL19016.1 [CRL19016_._1] | -
r0245: phosphatidate phosphatase | a lyso-phospholipid + H2O → 1-acyl-sn-glycerol + phosphate | CCO-CYTOSOL | - | CRL29199.1 [CRL29199_._1] | -
SPHINGOSINE__N__ACYLTRANSFERASE__RXN: no name SPHINGOSINE-N-ACYLTRANSFERASE-RXN | an acyl-CoA + a sphingoid base ⇌ coenzyme A + a ceramide + H+ | CCO-CYTOSOL | - | CRL18939.1 [CRL18939_._1] or CRL28176.1 [CRL28176_._1] | -
STEROL__O__ACYLTRANSFERASE__RXN: no name ENZRXN3O-1496 | an acyl-CoA + cholesterol ⇌ coenzyme A + a cholesterol ester | CCO-CYTOSOL | - | CRL25117.1 [CRL25117_._1] or CRL27282.1 [CRL27282_._1] | -
r0304: 1-acyl-sn-glycero-3-phosphoethanolamine aldehydohydrolase | a lyso-phosphatidylethanolamine + H2O → a fatty acid + sn-glycero-3-phosphoethanolamine | CCO-CYTOSOL | - | CRL18240.1 [CRL18240_._1] | -
RXN__14160: glycerophosphorylethanolamine phosphodiesterase | sn-glycero-3-phosphoethanolamine + H2O → ethanolamine + sn-glycerol 3-phosphate + H+ | CCO-CYTOSOL | - | CRL23256.1 [CRL23256_._1] | -
ETHANOLAMINE__OXIDASE__RXN: no name ETHANOLAMINE-OXIDASE-RXN | ethanolamine + oxygen + H2O → ammonium + glycolaldehyde + hydrogen peroxide | CCO-CYTOSOL | - | CRL22452.1 [CRL22452_._1] or CRL23463.1 [CRL23463_._1] or CRL26084.1 [CRL26084_._1] or CRL26750.1 [CRL26750_._1] or CRL29197.1 [CRL29197_._1] or CRL30678.1 [CRL30678_._1] | -
GLYCOLALD__DEHYDROG__RXN: no name GLYCOLALD-DEHYDROG-ENZRXN | glycolaldehyde + NAD+ + H2O → glycolate + NADH + 2 H+ | CCO-CYTOSOL | - | CRL17397.1 [CRL17397_._1] | -
RXN__969: no name ENZRXNQT-9513 | glycolate + oxygen → glyoxylate + hydrogen peroxide | CCO-CYTOSOL | - | CRL17843.1 [CRL17843_._1] or CRL17844.1 [CRL17844_._1] or CRL18648.1 [CRL18648_._1] or CRL19612.1 [CRL19612_._1] | -
MALSYN__RXN: no name MALATESYN-ENZRXN | acetyl-CoA + glyoxylate + H2O → coenzyme A + (S)-malate + H+ | CCO-CYTOSOL | - | CRL21682.1 [CRL21682_._1] | -
MALIC__NADP__RXN: no name MALIC-NADP-ENZRXN | (S)-malate + NADP+ → CO2 + NADPH + pyruvate | CCO-CYTOSOL | - | CRL28235.1 [CRL28235_._1] or CRL25211.1 [CRL25211_._1] | -
L__LACTATE__DEHYDROGENASE__RXN: no name ENZRXN-13949 | NADH + H+ + pyruvate → (S)-lactate + NAD+ | CCO-CYTOSOL | - | CRL18767.1 [CRL18767_._1] | -
PYRUVATE__DEHYDROGENASE__NADP+__RXN: no name ENZRXN-19893 | coenzyme A + NADP+ + pyruvate → acetyl-CoA + CO2 + NADPH | CCO-CYTOSOL | - | CRL25576.1 [CRL25576_._1] | -
RXN0__1133: no name ENZRXN-2907 | acetyl-CoA + a [pyruvate dehydrogenase E2 protein] N6-dihydrolipoyl-L-lysine → coenzyme A + a [pyruvate dehydrogenase E2 protein] N6-S-acetyldihydrolipoyl-L-lysine | CCO-CYTOSOL | - | CRL19174.1 [CRL19174_._1] | -
RXN__16560: no name RXN-16560 | acetyl-CoA + myristoyl-CoA ⇌ 3-oxo-palmitoyl-CoA + coenzyme A | CCO-CYTOSOL | - | CRL22593.1 [CRL22593_._1] or CRL26641.1 [CRL26641_._1] | -
2.3.1.155__RXN: no name _2.3.1.155-RXN | 3-oxo-palmitoyl-CoA + coenzyme A → acetyl-CoA + myristoyl-CoA | CCO-CYTOSOL | - | CRL22593.1 [CRL22593_._1] or CRL26641.1 [CRL26641_._1] | -
RXN__17864: no name ENZRXN-24944 | acetyl-CoA + an N-terminal L-threonyl-[protein] → coenzyme A + H+ + an N-terminal Nalpha-acetyl-L-threonyl-[protein] | CCO-CYTOSOL | - | CRL19718.1 [CRL19718_._1] and CRL24120.1 [CRL24120_._1] | -
HISTONE__ACETYLTRANSFERASE__RXN: no name ENZRXN66-5767 | acetyl-CoA + a [histone]-L-lysine ⇌ coenzyme A + a [histone]-N6-acetyl-L-lysine + H+ | CCO-CYTOSOL | - | CRL28325.1 [CRL28325_._1] or CRL29690.1 [CRL29690_._1] | -
N6__HYDROXYLYSINE__O__ACETYLTRANSFERASE__RXN: no name ENZRXN-11913 | acetyl-CoA + N6-Hydroxy-L-lysine → coenzyme A + N6-acetyl-N6-hydroxy-L-lysine | CCO-CYTOSOL | - | CRL26908.1 [CRL26908_._1] | -
RXN__17863: no name ENZRXN-24943 | acetyl-CoA + an N-terminal L-seryl-[protein] → coenzyme A + an N-terminal Nalpha-acetyl-L-seryl-[protein] + H+ | CCO-CYTOSOL | - | CRL19718.1 [CRL19718_._1] and CRL24120.1 [CRL24120_._1] | -
RXN__11366: fumigaclavine B acetylase | acetyl-CoA + fumigaclavine B → coenzyme A + fumigaclavine A | CCO-CYTOSOL | - | CRL19655.1 [CRL19655_._1] or CRL23117.1 [CRL23117_._1] | -
SPERMACTRAN__RXN: no name SPERMACTRAN-ENZRXN | acetyl-CoA + spermidine → coenzyme A + N1-acetylspermidine + H+ | CCO-CYTOSOL | - | CRL26483.1 [CRL26483_._1] | -
RXN__12091: no name ENZRXN-15804 | N1-acetylspermidine + oxygen + H2O → 3-acetamidopropanal + hydrogen peroxide + putrescine | CCO-CYTOSOL | - | CRL22185.1 [CRL22185_._1] | -
SPERMIDINESYN__RXN: no name ENZRXN-11900 | putrescine + S-adenosyl 3-(methylthio)propylamine → S-methyl-5'-thioadenosine + H+ + spermidine | CCO-CYTOSOL | - | CRL22652.1 [CRL22652_._1] | -
RXN__10035: no name ENZRXN-18576 | S-methyl-5'-thioadenosine + H+ + H2O → S-methyl-5'-thioinosine + ammonium | CCO-CYTOSOL | - | CRL17396.1 [CRL17396_._1] | -
5__METHYLTHIOADENOSINE__PHOSPHORYLASE__RXN: no name ENZRXN-1482 | S-methyl-5'-thioadenosine + phosphate → adenine + S-methyl-5-thio-alpha-D-ribose 1-phosphate | CCO-CYTOSOL | - | CRL23176.1 [CRL23176_._1] or CRL23177.1 [CRL23177_._1] | -
ADENPRIBOSYLTRAN__RXN: no name ENZRXN3O-1487 | adenine + 5-phospho-alpha-D-ribose 1-diphosphate → AMP + diphosphate | CCO-CYTOSOL | - | CRL29975.1 [CRL29975_._1] | -
ADENPHOSPHOR__RXN: no name ADENPHOSPHOR-ENZRXN | adenosine + phosphate ⇌ adenine + alpha-D-ribose-1-phosphate | CCO-CYTOSOL | - | CRL30117.1 [CRL30117_._1] | -
PNP__RXN: no name PNP-ENZRXN | phosphate + a purine ribonucleoside ⇌ a purine base + alpha-D-ribose-1-phosphate | CCO-CYTOSOL | - | CRL30117.1 [CRL30117_._1] | -
PPENTOMUT__RXN: no name ENZRXN66-19815 | alpha-D-ribose-1-phosphate ⇌ D-ribose 5-phosphate | CCO-CYTOSOL | - | CRL17825.1 [CRL17825_._1] or CRL20457.1 [CRL20457_._1] | -
RIB5PISOM__RXN: no name ENZRXN-185 | D-ribose 5-phosphate ⇌ D-ribulose 5-phosphate | CCO-CYTOSOL | - | CRL28253.1 [CRL28253_._1] | -
RIBULP3EPIM__RXN: no name RIBULP3EPIM-ENZRXN | D-ribulose 5-phosphate ⇌ D-xylulose 5-phosphate | CCO-CYTOSOL | - | CRL24443.1 [CRL24443_._1] | -
1TRANSKETO__RXN: no name ENZRXN-168 | D-sedoheptulose 7-phosphate + D-glyceraldehyde 3-phosphate ⇌ D-ribose 5-phosphate + D-xylulose 5-phosphate | CCO-CYTOSOL | - | CRL22643.1 [CRL22643_._1] | -
PRPPSYN__RXN: no name ENZRXN66-5784 | ATP + D-ribose 5-phosphate ⇌ AMP + H+ + 5-phospho-alpha-D-ribose 1-diphosphate | CCO-CYTOSOL | - | CRL28724.1 [CRL28724_._1] or CRL22323.1 [CRL22323_._1] or CRL28723.1 [CRL28723_._1] | -
URACIL__PRIBOSYLTRANS__RXN: no name URACIL-PRIBOSYLTRANS-ENZRXN | 5-phospho-alpha-D-ribose 1-diphosphate + uracil → diphosphate + UMP | CCO-CYTOSOL | - | CRL19040.1 [CRL19040_._1] | -
RXN__12002: no name ENZRXN-18493 | ATP + UMP → ADP + UDP | CCO-CYTOSOL | - | CRL26047.1 [CRL26047_._1] | -
URKI__RXN: GTP:uridine 5'-phosphotransferase | GTP + uridine ⇌ GDP + H+ + UMP | CCO-CYTOSOL | - | CRL28334.1 [CRL28334_._1] | -
RXN__14025_1: no name ENZRXN0-7726 | UMP + H2O → phosphate + uridine | CCO-CYTOSOL | - | CRL21435.1 [CRL21435_._1] or CRL21436.1 [CRL21436_._1] | -
r0423: uridine ribohydrolase | uridine + H2O → D-ribose + uracil | CCO-CYTOSOL | - | CRL17916.1 [CRL17916_._1] | -
r0037: ATP:D-ribose 5-phosphotransferase | ATP + D-ribose → ADP + D-ribose 5-phosphate | CCO-CYTOSOL | - | CRL28086.1 [CRL28086_._1] | -
URACIL__5__CARBOXYLATE__DECARBOXYLASE__RXN: no name URACIL-5-CARBOXYLATE-DECARBOXYLASE-RXN | uracil 5-carboxylate + H+ ⇌ CO2 + uracil | CCO-CYTOSOL | - | CRL25785.1 [CRL25785_._1] | -
URIDINEKIN__RXN: no name ENZRXN66-488 | ATP + uridine → ADP + H+ + UMP | CCO-CYTOSOL | - | CRL28334.1 [CRL28334_._1] | -
r1457: RNA formation (mmol/g) | 0.79 AMP + 7.44 ATP + 0.61 CMP + 0.89 GMP + 0.81 UMP → part of biomass | CCO-CYTOSOL | - | - | -
ATPPHOSPHORIBOSYLTRANS__RXN: no name ENZRXN-13371 | ATP + H+ + 5-phospho-alpha-D-ribose 1-diphosphate → 1-(5-phospho-beta-D-ribosyl)-ATP + diphosphate | CCO-CYTOSOL | - | CRL27663.1 [CRL27663_._1] | -
HISTPRATPHYD__RXN: no name ENZRXN-13373 | 1-(5-phospho-beta-D-ribosyl)-ATP + H2O → 1-(5-phospho-beta-D-ribosyl)-AMP + diphosphate + 2 H+ | CCO-CYTOSOL | - | CRL24859.1 [CRL24859_._1] | -
HISTCYCLOHYD__RXN: no name ENZRXN-13374 | 1-(5-phospho-beta-D-ribosyl)-AMP + H2O → 1-(5-phospho-beta-D-ribosyl)-5-[(5-phosphoribosylamino)methylideneamino]imidazole-4-carboxamide | CCO-CYTOSOL | - | CRL24859.1 [CRL24859_._1] | -
PRIBFAICARPISOM__RXN: no name ENZRXN-2787 | 1-(5-phospho-beta-D-ribosyl)-5-[(5-phosphoribosylamino)methylideneamino]imidazole-4-carboxamide → phosphoribulosylformimino-AICAR-phosphate | CCO-CYTOSOL | - | CRL26540.1 [CRL26540_._1] | -
GLUTAMIDOTRANS__RXN: Imidazole glycerol phosphate synthase cyclase subunit (EC 4.1.3.-) | L-glutamine + phosphoribulosylformimino-AICAR-phosphate → 5-amino-1-(5-phospho-D-ribosyl)imidazole-4-carboxamide + D-erythro-imidazole-glycerol-phosphate + L-glutamate + H+ | CCO-CYTOSOL | - | CRL29526.1 [CRL29526_._1] or CRL29527.1 [CRL29527_._1] | -
IMIDPHOSDEHYD__RXN: no name IMIDPHOSDEHYD-ENZRXN | D-erythro-imidazole-glycerol-phosphate → imidazole acetol-phosphate + H2O | CCO-CYTOSOL | - | CRL21910.1 [CRL21910_._1] | -
HISTAMINOTRANS__RXN: no name ENZRXN-13402 | L-glutamate + imidazole acetol-phosphate → 2-oxoglutarate + L-histidinol-phosphate | CCO-CYTOSOL | - | CRL24932.1 [CRL24932_._1] | -
RXN__8642: NADP-specific isocitrate dehydrogenase | oxalosuccinate + H+ ⇌ 2-oxoglutarate + CO2 | CCO-CYTOSOL | - | CRL20551.1 [CRL20551_._1] | -
RXN__16488: L-leucine 5-hydroxylase | 2-oxoglutarate + L-leucine + oxygen → CO2 + 5-hydroxy-leucine + succinate | CCO-CYTOSOL | - | CRL17403.1 [CRL17403_._1] or CRL23589.1 [CRL23589_._1] | -
RXN__16489: no name ENZRXN-23731 | 2-oxoglutarate + 5-hydroxy-leucine + oxygen → CO2 + 5,5-dihydroxy-leucine + succinate | CCO-CYTOSOL | - | CRL17403.1 [CRL17403_._1] or CRL23589.1 [CRL23589_._1] | -
RXN__9384: no name ENZRXN-14911 | hydrogen sulfide + O-succinyl-L-homoserine ⇌ L-homocysteine + H+ + succinate | CCO-CYTOSOL | - | CRL20091.1 [CRL20091_._1] | -
CYSTATHIONINE__BETA__SYNTHASE__RXN: no name ENZRXN66-2502 | L-homocysteine + L-serine → L-cystathionine + H2O | CCO-CYTOSOL | - | CRL25132.1 [CRL25132_._1] or CRL28017.1 [CRL28017_._1] | -
CYSTATHIONINE__BETA__LYASE__RXN: CYSTATHIONINE-BETA-LYASE-RXN | L-cystathionine + H2O → ammonium + L-homocysteine + pyruvate | CCO-CYTOSOL | - | CRL23954.1 [CRL23954_._1] | -
HOMOCYSTEINE__S__METHYLTRANSFERASE__RXN: S-adenosyl-L-methionine:L-homocysteine S-methyltransferase | L-homocysteine + S-adenosyl-L-methionine → S-adenosyl-L-homocysteine + L-methionine + H+ | CCO-CYTOSOL | - | CRL26338.1 [CRL26338_._1] | -
METHIONINE____TRNA__LIGASE__RXN: no name METG-ENZRXN | ATP + elongator tRNAmet + L-methionine → AMP + an L-methionyl-[elongator tRNAmet] + diphosphate | CCO-CYTOSOL | - | CRL19912.1 [CRL19912_._1] | -
2.1.1.3__RXN: no name _2.1.1.3-RXN | dimethylsulfonioacetate + L-homocysteine ⇌ L-methionine + H+ + S-methylthioglycolate | CCO-CYTOSOL | - | CRL19900.1 [CRL19900_._1] or CRL26873.1 [CRL26873_._1] | -
HOMOCYSMET__RXN: no name ENZRXN-703 | N5-methyl--tetrahydropteroyl tri-L-glutamate + L-homocysteine → tetrahydropteroyl tri-L-glutamate + L-methionine | CCO-CYTOSOL | - | CRL18722.1 [CRL18722_._1] | -
r0598: 5-methyltetrahydrofolate:L-homocysteine S-methyltransferase | an N5-methyl-tetrahydrofolate + L-homocysteine → L-methionine + tetrahydropteroyl mono-L-glutamate | CCO-CYTOSOL | - | CRL18722.1 [CRL18722_._1] | -
PYRUVATE__CARBOXYLASE__RXN: no name ENZRXN-14527 | ATP + hydrogencarbonate + pyruvate → ADP + oxaloacetate + H+ + phosphate | CCO-CYTOSOL | - | CRL23819.1 [CRL23819_._1] | -
OXALOACETASE__RXN: no name ENZRXN-18664 | oxaloacetate + H2O → acetate + oxalate + H+ | CCO-CYTOSOL | - | CRL23278.1 [CRL23278_._1] | -
OXALATE____COA__LIGASE__RXN: no name OXALATE--COA-LIGASE-RXN | ATP + coenzyme A + oxalate → AMP + oxalyl-CoA + diphosphate | CCO-CYTOSOL | - | CRL27780.1 [CRL27780_._1] | -
2__METHYLCITRATE__SYNTHASE__RXN: no name ENZRXN-383 | oxaloacetate + propanoyl-CoA + H2O → coenzyme A + (2S,3S)-2-methylcitrate + H+ | CCO-CYTOSOL | - | CRL21686.1 [CRL21686_._1] or CRL22058.1 [CRL22058_._1] | -
2__METHYLCITRATE__DEHYDRATASE__RXN: no name ENZRXN0-1501 | (2S,3S)-2-methylcitrate → cis-2-methylaconitate + H2O | CCO-CYTOSOL | - | CRL21708.1 [CRL21708_._1] | -
4.2.1.99__RXN: no name ENZRXN0-1505 | cis-2-methylaconitate + H2O → (2R,3S)-2-methylisocitrate | CCO-CYTOSOL | - | CRL18228.1 [CRL18228_._1] | -
METHYLISOCITRATE__LYASE__RXN: no name ENZRXN-14532 | (2R,3S)-2-methylisocitrate → pyruvate + succinate | CCO-CYTOSOL | - | CRL18228.1 [CRL18228_._1] | -
DLACTDEHYDROGNAD__RXN: no name ENZRXN-261 | NADH + H+ + pyruvate → (R)-lactate + NAD+ | CCO-CYTOSOL | - | CRL26819.1 [CRL26819_._1] | -
RXN__6161: no name ENZRXN-9361 | H+ + pyruvate → acetaldehyde + CO2 | CCO-CYTOSOL | - | CRL22737.1 [CRL22737_._1] | -
DIHYDRODIPICSYN__RXN: dihydrodipicolinic acid synthase | L-aspartate-semialdehyde + pyruvate → (2S,4S)-4-hydroxy-2,3,4,5-tetrahydrodipicolinate + H+ + H2O | CCO-CYTOSOL | - | CRL18646.1 [CRL18646_._1] | -
TAURINE__AMINOTRANSFERASE__RXN: no name ENZRXN-3743 | pyruvate + taurine → L-alanine + sulfoacetaldehyde | CCO-CYTOSOL | - | CRL21937.1 [CRL21937_._1] or CRL26792.1 [CRL26792_._1] | -
RXN__12148: no name ENZRXN-18715 | NADPH + H+ + sulfoacetaldehyde → isethionate + NADP+ | CCO-CYTOSOL | - | CRL25993.1 [CRL25993_._1] | -
RXN__13418: no name ENZRXN-20418 | isethionate + FMNH2 + oxygen → FMN + glycolaldehyde + 2 H+ + sulfite + H2O | CCO-CYTOSOL | - | CRL19627.1 [CRL19627_._1] | -